A KEGG organism pathway
Organism: Serratia inhibens (Prokaryotes > Bacteria > Enterobacteria > Serratia)
Derived from the reference map by orthology, which does not show that the pathway is active here.

Reactions:
7-Methyl-3-oxo-6-octenoyl-CoA => 5-Methylhex-4-enoyl-CoA. 7-Methyl-3-oxo-6-octenoyl-CoA + CoA <=> 5-Methylhex-4-enoyl-CoA + Acetyl-CoA (R08091, EC 2.3.1.16). Catalysed by acetyl-CoA acyltransferase: fadA (Q5A_001185), fadI (Q5A_017825).
(2E)-5-Methylhexa-2,4-dienoyl-CoA => 3-Hydroxy-5-methylhex-4-enoyl-CoA. (2E)-5-Methylhexa-2,4-dienoyl-CoA + H2O <=> 3-Hydroxy-5-methylhex-4-enoyl-CoA (R08093, EC 4.2.1.17). Catalysed by enoyl-CoA hydratase: paaF_1 (Q5A_016005); 3-hydroxyacyl-CoA dehydrogenase / enoyl-CoA hydratase / 3-hydroxybutyryl-CoA epimerase: fadJ (Q5A_017820); 3-hydroxyacyl-CoA dehydrogenase / enoyl-CoA hydratase / 3-hydroxybutyryl-CoA epimerase / enoyl-CoA isomerase: fadB (Q5A_001190).
3-Hydroxy-5-methylhex-4-enoyl-CoA => 5-Methyl-3-oxo-4-hexenoyl-CoA. 3-Hydroxy-5-methylhex-4-enoyl-CoA + NAD+ <=> 5-Methyl-3-oxo-4-hexenoyl-CoA + NADH + H+ (R08094, EC 1.1.1.35). Catalysed by 3-hydroxyacyl-CoA dehydrogenase / enoyl-CoA hydratase / 3-hydroxybutyryl-CoA epimerase: fadJ; 3-hydroxyacyl-CoA dehydrogenase / enoyl-CoA hydratase / 3-hydroxybutyryl-CoA epimerase / enoyl-CoA isomerase: fadB.
5-Methyl-3-oxo-4-hexenoyl-CoA => 3-Methylcrotonyl-CoA. 5-Methyl-3-oxo-4-hexenoyl-CoA + CoA <=> 3-Methylcrotonyl-CoA + Acetyl-CoA (R08095, EC 2.3.1.16). Catalysed by acetyl-CoA acyltransferase: fadA, fadI.
cis-2-Methyl-5-isopropylhexa-2,5-dienoyl-CoA => 3-Hydroxy-2,6-dimethyl-5-methylene-heptanoyl-CoA. cis-2-Methyl-5-isopropylhexa-2,5-dienoyl-CoA + H2O <=> 3-Hydroxy-2,6-dimethyl-5-methylene-heptanoyl-CoA (R06411, EC 4.2.1.17). Catalysed by enoyl-CoA hydratase: paaF_1; 3-hydroxyacyl-CoA dehydrogenase / enoyl-CoA hydratase / 3-hydroxybutyryl-CoA epimerase: fadJ; 3-hydroxyacyl-CoA dehydrogenase / enoyl-CoA hydratase / 3-hydroxybutyryl-CoA epimerase / enoyl-CoA isomerase: fadB.
trans-2-Methyl-5-isopropylhexa-2,5-dienoyl-CoA => 3-Hydroxy-2,6-dimethyl-5-methylene-heptanoyl-CoA. trans-2-Methyl-5-isopropylhexa-2,5-dienoyl-CoA + H2O <=> 3-Hydroxy-2,6-dimethyl-5-methylene-heptanoyl-CoA (R06412, EC 4.2.1.17). Catalysed by enoyl-CoA hydratase: paaF_1; 3-hydroxyacyl-CoA dehydrogenase / enoyl-CoA hydratase / 3-hydroxybutyryl-CoA epimerase: fadJ; 3-hydroxyacyl-CoA dehydrogenase / enoyl-CoA hydratase / 3-hydroxybutyryl-CoA epimerase / enoyl-CoA isomerase: fadB.

This pathway is Pinene, camphor and geraniol degradation - Serratia inhibens.
KEGG pathway sply00907
Class: Metabolism > Metabolism of terpenoids and polyketides
